Organism: Homo sapiens

Components:
- FAHD1 (Oxaloacetate tautomerase FAHD1, mitochondrial, UniProt Q6P587)
- FAM81B (Protein FAM81B, UniProt Q96LP2)

hu.MAP: huMAP3_15281.1
Evidence: machine learning method evidence used in automatic assertion (ECO:0008004)

Complex: Predicted complex FAHD1-FAM81B
Complex Portal accession: CPX-21336